Bacterial invasion of epithelial cells - Lycorma delicatula (spotted lanternfly)
KEGG pathway lda05100
Organism: Lycorma delicatula (spotted lanternfly) (Eukaryotes > Animals > Insects > other Insecta)
Derived from the reference map by orthology, which does not show that the pathway is active here.
Only part of this genome's gene assignments is listed here.
Class: Human Diseases > Infectious disease: bacterial

[Interactions and regulation (reference wiring, genes placed by orthology)]
  Key: -> activation, -| inhibition, => induced expression, =| repressed expression, --- binding, -+- dissociation, ..> indirect effect, -/- lost interaction, ... state change.
  arm is linked to alpha-Cat (relation type not given)
  Src64B -> Cortactin; Fak
  Cortactin -> shi
  Pi3K21B/Pi3K92E -> 142318778 [CDC42]
  142318778 [CDC42] -> 142328762 [WASL]
  142328762 [WASL] -> Arp2 group (Arp2, Arp3, Arpc5, Arpc3A, Arpc1, Arpc2)
  Arp2 group -> 142319525 [ACTB_G1]/142322230 [ACTB_G1]/142329804 [ACTB_G1]
  Crk -> mbc
  mbc -> 142330506 [RAC1]/142332858 [RAC1]
  Ced-12/142326718 [ELMO1] -> mbc
  142331007 [RHOA] -> 142319525 [ACTB_G1]/142322230 [ACTB_G1]/142329804 [ACTB_G1]
  Vinc -> 142319525 [ACTB_G1]/142322230 [ACTB_G1]/142329804 [ACTB_G1]

[Genes]
  Pi3K92E (142333851): phosphatidylinositol-4,5-bisphosphate 3-kinase catalytic subunit alpha/beta/delta [K00922; EC 2.7.1.153]
  shi (142328425): dynamin 1/3 [K01528; EC 3.6.5.5]
  arm (142323895): catenin beta 1 [K02105]
  Pi3K21B (142323676): phosphoinositide-3-kinase regulatory subunit alpha/beta/delta [K02649]
  142330506: ras-related protein Rac1 [K04392]
  142332858: ras-like GTP-binding protein RhoL [K04392]
  142318778: cell division control protein 42 [K04393]
  Crk (142323258): C-crk adapter molecule crk [K04438]
  142331007: ras-like GTP-binding protein Rho1 [K04513]
  Chc (142323370): clathrin heavy chain [K04646]
  142332508: clathrin heavy chain [K04646]
  Cbl (142319333): E3 ubiquitin-protein ligase CBL [K04707; EC 2.3.2.27]
  alpha-Cat (142324979): catenin alpha [K05691]
  142319525: actin, clone 403-like isoform X1 [K05692]
  142322230: actin, muscle [K05692]
  142329804: actin-5C [K05692]
  Vinc (142329250): vinculin [K05700]
  Src64B (142326760): tyrosine-protein kinase Src [K05704; EC 2.7.10.2]
  Fak (142321319): focal adhesion kinase 1 [K05725; EC 2.7.10.2]
  Arpc5 (142319735): actin related protein 2/3 complex, subunit 5 [K05754]
  Arpc3A (142324212): actin related protein 2/3 complex, subunit 3 [K05756]
  Arpc1 (142326215): actin related protein 2/3 complex, subunit 1A/1B [K05757]
  Arpc2 (142334204): actin related protein 2/3 complex, subunit 2 [K05758]
  Cortactin (142328127): cortactin [K06106]
  Ilk (142329605): integrin-linked kinase [K06272; EC 2.7.11.1]
  Shc (142322147): SHC-transforming protein 1 [K06279]
  Ced-12 (142326217): engulfment and cell motility protein 1 [K12366]
  142326718: engulfment and cell motility protein 1 [K12366]
  mbc (142331011): dedicator of cytokinesis protein 1 [K13708]
  PolZ2 (142323832): mitotic spindle assembly checkpoint protein MAD2B [K13728]
  142332643: septin 6/8/11 [K16939]
  Septin1 (142323518): septin 2 [K16942]
  Arp2 (142320596): actin-related protein 2 [K17260]
  Arp3 (142328865): actin-related protein 3 [K18584]
  142328762: neural Wiskott-Aldrich syndrome protein [K23612]
